One subsystem of EMBL GEMs Oscillibacter valericigenes Sjm18 20, a genome-scale metabolic model of Oscillibacter valericigenes Sjm18 20: 103 reactions and 10 genes.
The model file names no subsystems; reactions are grouped by the subsystem or pathway that their identifiers have in BiGG, VMH, KEGG or MetaCyc, so a group may be only a fragment of its pathway.

reaction | equation | compartment | EC | gene rule | PMID
2-acyl-glycerophospho-ethanolamine acyltransferase (n-C14:0) | 2-Acyl-sn-glycero-3-phosphoethanolamine (n-C14:0) + ATP + Tetradecanoate (n-C14:0) => AMP + Phosphatidylethanolamine (ditetradecanoyl, n-C14:0) + Diphosphate | cytosol | - | - | -
Acyl-(acyl carrier protein):phosphate acyltransferase (C12:0) | Dodecanoyl-ACP (n-C12:0ACP) + H+ + Phosphate => Acyl carrier protein + Dodecanoly-phosphate (n-C12:0) | cytosol | - | WP_014118432.1 | -
Acyl-phosphate:glycerol-3-phosphate acyltransferase (C12:0) | Dodecanoly-phosphate (n-C12:0) + Glycerol 3-phosphate => 1-dodecanoyl-sn-glycerol 3-phosphate + H+ + Phosphate | cytosol | - | WP_014117935.1 | -
1-tetradecanoyl-sn-glycerol 3-phosphate O-acyltransferase (n-C12:0) | 1-dodecanoyl-sn-glycerol 3-phosphate + Dodecanoyl-ACP (n-C12:0ACP) => Acyl carrier protein + 1,2-didodecanoyl-sn-glycerol 3-phosphate | cytosol | 2.3.1.51 | WP_014118202.1 | -
CDP-diacylglycerol synthetase (n-C12:0) | CTP + H+ + 1,2-didodecanoyl-sn-glycerol 3-phosphate => CDP-1,2-didodecanoylglycerol + Diphosphate | cytosol | 2.7.7.41 | WP_014117808.1 or WP_014119827.1 | -
Phosphatidylglycerol synthase (n-C12:0) | CDP-1,2-didodecanoylglycerol + Glycerol 3-phosphate => CMP + H+ + Phosphatidylglycerophosphate (didodecanoyl, n-C12:0) | cytosol | 2.7.8.5 | WP_014117980.1 or WP_014119410.1 | -
Acyl-(acyl carrier protein):phosphate acyltransferase (C14:0) | H+ + Myristoyl-ACP (n-C14:0ACP) + Phosphate => Acyl carrier protein + Tetradecanoyl-phosphate (n-C14:0) | cytosol | - | WP_014118432.1 | -
Acyl-phosphate:glycerol-3-phosphate acyltransferase (C14:0) | Glycerol 3-phosphate + Tetradecanoyl-phosphate (n-C14:0) => 1-tetradecanoyl-sn-glycerol 3-phosphate + H+ + Phosphate | cytosol | - | WP_014117935.1 | -
1-tetradecanoyl-sn-glycerol 3-phosphate O-acyltransferase (n-C14:0) | 1-tetradecanoyl-sn-glycerol 3-phosphate + Myristoyl-ACP (n-C14:0ACP) => Acyl carrier protein + 1,2-ditetradecanoyl-sn-glycerol 3-phosphate | cytosol | 2.3.1.51 | WP_014118202.1 | -
CDP-diacylglycerol synthetase (n-C14:0) | CTP + H+ + 1,2-ditetradecanoyl-sn-glycerol 3-phosphate => CDP-1,2-ditetradecanoylglycerol + Diphosphate | cytosol | 2.7.7.41 | WP_014117808.1 or WP_014119827.1 | -
Phosphatidylglycerol synthase (n-C14:0) | CDP-1,2-ditetradecanoylglycerol + Glycerol 3-phosphate => CMP + H+ + Phosphatidylglycerophosphate (ditetradecanoyl, n-C14:0) | cytosol | - | WP_014117980.1 or WP_014119410.1 | -
Phosphatidylglycerol phosphate phosphatase (n-C14:0) | H2O + Phosphatidylglycerophosphate (ditetradecanoyl, n-C14:0) => Phosphatidylglycerol (ditetradecanoyl, n-C14:0) + Phosphate | cytosol | - | - | -
Acyl-(acyl carrier protein):phosphate acyltransferase (C14:1) | H+ + Phosphate + Cis-tetradec-7-enoyl-[acyl-carrier protein] (n-C14:1) => Acyl carrier protein + Tetradecanoyl-phosphate (n-C14:1) | cytosol | - | WP_014118432.1 | -
Acyl-phosphate:glycerol-3-phosphate acyltransferase (C14:1) | Glycerol 3-phosphate + Tetradecanoyl-phosphate (n-C14:1) => 1-tetradec-7-enoyl-sn-glycerol 3-phosphate + H+ + Phosphate | cytosol | - | WP_014117935.1 | -
1-tetradec-7-enoyl-sn-glycerol 3-phosphate O-acyltransferase (n-C14:1) | 1-tetradec-7-enoyl-sn-glycerol 3-phosphate + Cis-tetradec-7-enoyl-[acyl-carrier protein] (n-C14:1) => Acyl carrier protein + 1,2-ditetradec-7-enoyl-sn-glycerol 3-phosphate | cytosol | 2.3.1.51 | WP_014118202.1 | -
CDP-diacylglycerol synthetase (n-C14:1) | CTP + H+ + 1,2-ditetradec-7-enoyl-sn-glycerol 3-phosphate => CDP-1,2-ditetradec-7-enoylglycerol + Diphosphate | cytosol | 2.7.7.41 | WP_014117808.1 | -
Phosphatidylglycerol synthase (n-C14:1) | CDP-1,2-ditetradec-7-enoylglycerol + Glycerol 3-phosphate => CMP + H+ + Phosphatidylglycerophosphate (ditetradec-7-enoyl, n-C14:1) | cytosol | - | WP_014117980.1 | -
Phosphatidylserine syntase (n-C14:1) | CDP-1,2-ditetradec-7-enoylglycerol + L-Serine => CMP + H+ + Phosphatidylserine (ditetradec-7-enoyl, n-C14:1) | cytosol | - | - | -
Phosphatidylserine decarboxylase (n-C14:1) | H+ + Phosphatidylserine (ditetradec-7-enoyl, n-C14:1) => CO2 + Phosphatidylethanolamine (ditetradec-7-enoyl, n-C14:1) | cytosol | - | - | -
Acyl-(acyl carrier protein):phosphate acyltransferase (C16:0) | H+ + Palmitoyl-ACP (n-C16:0ACP) + Phosphate => Acyl carrier protein + Hexadecanoyl-phosphate (n-C16:0) | cytosol | - | WP_014118432.1 | -
Acyl-phosphate:glycerol-3-phosphate acyltransferase (C16:0) | Glycerol 3-phosphate + Hexadecanoyl-phosphate (n-C16:0) => 1-hexadecanoyl-sn-glycerol 3-phosphate + H+ + Phosphate | cytosol | - | WP_014117935.1 | -
1-hexadecanoyl-sn-glycerol 3-phosphate O-acyltransferase (n-C16:0) | 1-hexadecanoyl-sn-glycerol 3-phosphate + Palmitoyl-ACP (n-C16:0ACP) => Acyl carrier protein + 1,2-dihexadecanoyl-sn-glycerol 3-phosphate | cytosol | 2.3.1.51 | WP_014118202.1 | -
CDP-diacylglycerol synthetase (n-C16:0) | CTP + H+ + 1,2-dihexadecanoyl-sn-glycerol 3-phosphate => CDP-1,2-dihexadecanoylglycerol + Diphosphate | cytosol | 2.7.7.41 | WP_014117808.1 or WP_014119827.1 | -
Phosphatidylglycerol synthase (n-C16:0) | CDP-1,2-dihexadecanoylglycerol + Glycerol 3-phosphate => CMP + H+ + Phosphatidylglycerophosphate (dihexadecanoyl, n-C16:0) | cytosol | 2.7.8.5 | WP_014117980.1 or WP_014119410.1 | -
Phosphatidylserine syntase (n-C16:0) | CDP-1,2-dihexadecanoylglycerol + L-Serine => CMP + H+ + Phosphatidylserine (dihexadecanoyl, n-C16:0) | cytosol | 2.7.8.8 | - | -
Phosphatidylserine decarboxylase (n-C16:0) | H+ + Phosphatidylserine (dihexadecanoyl, n-C16:0) => CO2 + Phosphatidylethanolamine (dihexadecanoyl, n-C16:0) | cytosol | 4.1.1.65 | - | -
Acyl-(acyl carrier protein):phosphate acyltransferase (C16:1) | H+ + Cis-hexadec-9-enoyl-[acyl-carrier protein] (n-C16:1) + Phosphate => Acyl carrier protein + Hexadecanoyl-phosphate (n-C16:1) | cytosol | - | WP_014118432.1 | -
Acyl-phosphate:glycerol-3-phosphate acyltransferase (C16:1) | Glycerol 3-phosphate + Hexadecanoyl-phosphate (n-C16:1) => 1-hexadec-9-enoyl-sn-glycerol 3-phosphate + H+ + Phosphate | cytosol | - | WP_014117935.1 | -
1-hexadec-7-enoyl-sn-glycerol 3-phosphate O-acyltransferase (n-C16:1) | 1-hexadec-9-enoyl-sn-glycerol 3-phosphate + Cis-hexadec-9-enoyl-[acyl-carrier protein] (n-C16:1) => Acyl carrier protein + 1,2-dihexadec-9-enoyl-sn-glycerol 3-phosphate | cytosol | 2.3.1.51 | WP_014118202.1 | -
CDP-diacylglycerol synthetase (n-C16:1) | CTP + H+ + 1,2-dihexadec-9-enoyl-sn-glycerol 3-phosphate => CDP-1,2-dihexadec-9-enoylglycerol + Diphosphate | cytosol | 2.7.7.41 | WP_014117808.1 or WP_014119827.1 | -
Phosphatidylglycerol synthase (n-C16:1) | CDP-1,2-dihexadec-9-enoylglycerol + Glycerol 3-phosphate => CMP + H+ + Phosphatidylglycerophosphate (dihexadec-9-enoyl, n-C16:1) | cytosol | 2.7.8.5 | WP_014117980.1 or WP_014119410.1 | -
Phosphatidylglycerol phosphate phosphatase (n-C16:1) | H2O + Phosphatidylglycerophosphate (dihexadec-9-enoyl, n-C16:1) => Phosphatidylglycerol (dihexadec-9-enoyl, n-C16:1) + Phosphate | cytosol | 3.1.3.27 | - | -
Acyl-(acyl carrier protein):phosphate acyltransferase (C18:0) | H+ + Octadecanoyl-ACP (n-C18:0ACP) + Phosphate => Acyl carrier protein + Octadecanoyl-phosphate (n-C18:0) | cytosol | - | WP_014118432.1 | -
Acyl-phosphate:glycerol-3-phosphate acyltransferase (C18:0) | Glycerol 3-phosphate + Octadecanoyl-phosphate (n-C18:0) => 1-octadecanoyl-sn-glycerol 3-phosphate + H+ + Phosphate | cytosol | - | WP_014117935.1 | -
1-octadecanoyl-sn-glycerol 3-phosphate O-acyltransferase (n-C18:0) | 1-octadecanoyl-sn-glycerol 3-phosphate + Octadecanoyl-ACP (n-C18:0ACP) => Acyl carrier protein + 1,2-dioctadecanoyl-sn-glycerol 3-phosphate | cytosol | 2.3.1.51 | WP_014118202.1 | -
CDP-diacylglycerol synthetase (n-C18:0) | CTP + H+ + 1,2-dioctadecanoyl-sn-glycerol 3-phosphate => CDP-1,2-dioctadecanoylglycerol + Diphosphate | cytosol | 2.7.7.41 | WP_014117808.1 or WP_014119827.1 | -
Phosphatidylglycerol synthase (n-C18:0) | CDP-1,2-dioctadecanoylglycerol + Glycerol 3-phosphate => CMP + H+ + Phosphatidylglycerophosphate (dioctadecanoyl, n-C18:0) | cytosol | 2.7.8.5 | WP_014117980.1 or WP_014119410.1 | -
Phosphatidylglycerol phosphate phosphatase (n-C18:0) | H2O + Phosphatidylglycerophosphate (dioctadecanoyl, n-C18:0) => Phosphatidylglycerol (dioctadecanoyl, n-C18:0) + Phosphate | cytosol | 3.1.3.27 | - | -
Phosphatidylserine syntase (n-C18:0) | CDP-1,2-dioctadecanoylglycerol + L-Serine => CMP + H+ + Phosphatidylserine (dioctadecanoyl, n-C18:0) | cytosol | 2.7.8.8 | - | -
Phosphatidylserine decarboxylase (n-C18:0) | H+ + Phosphatidylserine (dioctadecanoyl, n-C18:0) => CO2 + Phosphatidylethanolamine (dioctadecanoyl, n-C18:0) | cytosol | 4.1.1.65 | - | -
Acyl-(acyl carrier protein):phosphate acyltransferase (C18:1) | H+ + Cis-octadec-11-enoyl-[acyl-carrier protein] (n-C18:1) + Phosphate => Acyl carrier protein + Octadecanoyl-phosphate (n-C18:1) | cytosol | - | WP_014118432.1 | -
Acyl-phosphate:glycerol-3-phosphate acyltransferase (C18:1) | Glycerol 3-phosphate + Octadecanoyl-phosphate (n-C18:1) => 1-octadec-11-enoyl-sn-glycerol 3-phosphate + H+ + Phosphate | cytosol | - | WP_014117935.1 | -
1-octadec-7-enoyl-sn-glycerol 3-phosphate O-acyltransferase (n-C18:1) | 1-octadec-11-enoyl-sn-glycerol 3-phosphate + Cis-octadec-11-enoyl-[acyl-carrier protein] (n-C18:1) => Acyl carrier protein + 1,2-dioctadec-11-enoyl-sn-glycerol 3-phosphate | cytosol | 2.3.1.51 | WP_014118202.1 | -
CDP-diacylglycerol synthetase (n-C18:1) | CTP + H+ + 1,2-dioctadec-11-enoyl-sn-glycerol 3-phosphate => CDP-1,2-dioctadec-11-enoylglycerol + Diphosphate | cytosol | 2.7.7.41 | WP_014117808.1 or WP_014119827.1 | -
Phosphatidylglycerol synthase (n-C18:1) | CDP-1,2-dioctadec-11-enoylglycerol + Glycerol 3-phosphate => CMP + H+ + Phosphatidylglycerophosphate (dioctadec-11-enoyl, n-C18:1) | cytosol | 2.7.8.5 | WP_014117980.1 or WP_014119410.1 | -
Lysophospholipase L2 (2-acylglycerophosphotidate, n-C12:0) | 2-dodecanoyl-sn-glycerol 3-phosphate + H2O => Dodecanoate (n-C12:0) + Glycerol 3-phosphate + 2 H+ | cytosol | 3.1.1.5 | - | -
2-acyl-glycerophospho-ethanolamine acyltransferase (n-C12:0) | 2-Acyl-sn-glycero-3-phosphoethanolamine (n-C12:0) + ATP + Dodecanoate (n-C12:0) => AMP + Phosphatidylethanolamine (didodecanoyl, n-C12:0) + Diphosphate | cytosol | - | - | -
2-acyl-glycerophospho-glycerol acyltransferase (n-C12:0) | 2-Acyl-sn-glycero-3-phosphoglycerol (n-C12:0) + ATP + Dodecanoate (n-C12:0) => AMP + Phosphatidylglycerol (didodecanoyl, n-C12:0) + Diphosphate | cytosol | - | - | -
Glycerol-3-phosphate acyltransferase (C12:0) | Dodecanoyl-ACP (n-C12:0ACP) + Glycerol 3-phosphate => 1-dodecanoyl-sn-glycerol 3-phosphate + Acyl carrier protein | cytosol | 2.3.1.15 | WP_014118432.1 | -
Glycerol-3-phosphate acyltransferase (C14:0) | Glycerol 3-phosphate + Myristoyl-ACP (n-C14:0ACP) => 1-tetradecanoyl-sn-glycerol 3-phosphate + Acyl carrier protein | cytosol | 2.3.1.15 | WP_014118432.1 | -
Glycerol-3-phosphate acyltransferase (C16:0) | Glycerol 3-phosphate + Palmitoyl-ACP (n-C16:0ACP) => 1-hexadecanoyl-sn-glycerol 3-phosphate + Acyl carrier protein | cytosol | 2.3.1.15 | WP_014118432.1 | -
Glycerol-3-phosphate acyltransferase (C16:1) | Glycerol 3-phosphate + Cis-hexadec-9-enoyl-[acyl-carrier protein] (n-C16:1) => 1-hexadec-9-enoyl-sn-glycerol 3-phosphate + Acyl carrier protein | cytosol | 2.3.1.15 | WP_014118432.1 | -
Glycerol-3-phosphate acyltransferase (C18:0) | Glycerol 3-phosphate + Octadecanoyl-ACP (n-C18:0ACP) => 1-octadecanoyl-sn-glycerol 3-phosphate + Acyl carrier protein | cytosol | 2.3.1.15 | WP_014118432.1 | -
Glycerol-3-phosphate acyltransferase (C18:1) | Glycerol 3-phosphate + Cis-octadec-11-enoyl-[acyl-carrier protein] (n-C18:1) => 1-octadec-11-enoyl-sn-glycerol 3-phosphate + Acyl carrier protein | cytosol | 2.3.1.15 | WP_014118432.1 | -
Glycerol-3-phosphate dehydrogenase (NAD) | Glycerol 3-phosphate + NAD+ <=> Dihydroxyacetone phosphate + H+ + NADH | cytosol | 1.1.1.94 | WP_041615700.1 | -
Lysophospholipase L2 (2-acylglycerophosphotidate, n-C14:1) | 2-tetradec-7-enoyl-sn-glycerol 3-phosphate + H2O => Glycerol 3-phosphate + 2 H+ + Tetradecenoate (n-C14:1) | cytosol | 3.1.1.5 | - | -
2-acyl-glycerophospho-ethanolamine acyltransferase (n-C14:1) | 2-Acyl-sn-glycero-3-phosphoethanolamine (n-C14:1) + ATP + Tetradecenoate (n-C14:1) => AMP + Phosphatidylethanolamine (ditetradec-7-enoyl, n-C14:1) + Diphosphate | cytosol | - | - | -
2-acyl-glycerophospho-glycerol acyltransferase (n-C14:1) | 2-Acyl-sn-glycero-3-phosphoglycerol (n-C14:1) + ATP + Tetradecenoate (n-C14:1) => AMP + Phosphatidylglycerol (ditetradec-7-enoyl, n-C14:1) + Diphosphate | cytosol | - | - | -
Lysophospholipase L2 (2-acylglycerophosphotidate, n-C16:1) | 2-hexadec-9-enoyl-sn-glycerol 3-phosphate + H2O => Glycerol 3-phosphate + 2 H+ + Hexadecenoate (n-C16:1) | cytosol | - | - | -
2-acyl-glycerophospho-ethanolamine acyltransferase (n-C16:1) | 2-Acyl-sn-glycero-3-phosphoethanolamine (n-C16:1) + ATP + Hexadecenoate (n-C16:1) => AMP + Phosphatidylethanolamine (dihexadec-9enoyl, n-C16:1) + Diphosphate | cytosol | - | - | -
Lysophospholipase L2 (2-acylglycerophosphotidate, n-C18:0) | 2-octadecanoyl-sn-glycerol 3-phosphate + H2O => Glycerol 3-phosphate + 2 H+ + Octadecanoate (n-C18:0) | cytosol | 3.1.1.5 | - | -
Lysophospholipase L2 (2-acylglycerophosphotidate, n-C18:1) | 2-octadec-11-enoyl-sn-glycerol 3-phosphate + H2O => Glycerol 3-phosphate + 2 H+ + Octadecenoate (n-C18:1) | cytosol | - | - | -
2-acyl-glycerophospho-ethanolamine acyltransferase (n-C18:1) | 2-Acyl-sn-glycero-3-phosphoethanolamine (n-C18:1) + ATP + Octadecenoate (n-C18:1) => AMP + Phosphatidylethanolamine (dioctadec-11-enoyl, n-C18:1) + Diphosphate | cytosol | - | - | -
2-acyl-glycerophospho-glycerol acyltransferase (n-C18:1) | 2-Acyl-sn-glycero-3-phosphoglycerol (n-C18:1) + ATP + Octadecenoate (n-C18:1) => AMP + Phosphatidylglycerol (dioctadec-11-enoyl, n-C18:1) + Diphosphate | cytosol | - | - | -
Lysophospholipase L2 (2-acylglycerophosphoethanolamine, n-C14:1) | 2-Acyl-sn-glycero-3-phosphoethanolamine (n-C14:1) + H2O => Sn-Glycero-3-phosphoethanolamine + H+ + Tetradecenoate (n-C14:1) | cytosol | - | - | -
Glycerophosphodiester phosphodiesterase (Glycerophosphoethanolamine) | Sn-Glycero-3-phosphoethanolamine + H2O => Ethanolamine + Glycerol 3-phosphate + H+ | cytosol | 3.1.4.46 | WP_014117067.1 | -
Lysophospholipase L2 (2-acylglycerophosphoethanolamine, n-C16:0) | 2-Acyl-sn-glycero-3-phosphoethanolamine (n-C16:0) + H2O => Sn-Glycero-3-phosphoethanolamine + H+ + Hexadecanoate (n-C16:0) | cytosol | 3.1.1.5 | WP_014117273.1 | -
2-acyl-glycerophospho-glycerol acyltransferase (n-C16:0) | 2-Acyl-sn-glycero-3-phosphoglycerol (n-C16:0) + ATP + Hexadecanoate (n-C16:0) => AMP + Phosphatidylglycerol (dihexadecanoyl, n-C16:0) + Diphosphate | cytosol | - | - | -
Lysophospholipase L2 (2-acylglycerophosphoethanolamine, n-C18:0) | 2-Acyl-sn-glycero-3-phosphoethanolamine (n-C18:0) + H2O => Sn-Glycero-3-phosphoethanolamine + H+ + Octadecanoate (n-C18:0) | cytosol | 3.1.1.5 | WP_014117273.1 | -
Phosphatidylglycerol phosphate phosphatase (periplasm, n-C14:0) | H2O + Phosphatidylglycerophosphate (didodecanoyl, n-C12:0) => Phosphatidylglycerol (didodecanoyl, n-C12:0) + Phosphate | periplasm | 3.1.3.27 | - | -
Phospholipase A1 (phosphatidylglycerol, n-C12:0) (periplasm) | H2O + Phosphatidylglycerol (didodecanoyl, n-C12:0) => 2-Acyl-sn-glycero-3-phosphoglycerol (n-C12:0) + Dodecanoate (n-C12:0) + H+ | periplasm | - | - | -
Phospholipase A2 (phosphatidylglycerol, n-C12:0) (periplasm) | H2O + Phosphatidylglycerol (didodecanoyl, n-C12:0) => 1-Acyl-sn-glycero-3-phosphoglycerol (n-C12:0) + Dodecanoate (n-C12:0) + H+ | periplasm | - | - | -
Lysophospholipase L1 (2-acylglycerophosphoglycerol, n-C12:0) (periplasm) | 1-Acyl-sn-glycero-3-phosphoglycerol (n-C12:0) + H2O => Dodecanoate (n-C12:0) + Glycerophosphoglycerol + H+ | periplasm | - | - | -
Phosphatidylglycerol phosphate phosphatase (periplasm, n-C14:1) | H2O + Phosphatidylglycerophosphate (ditetradec-7-enoyl, n-C14:1) => Phosphatidylglycerol (ditetradec-7-enoyl, n-C14:1) + Phosphate | periplasm | - | - | -
Cardiolipin synthase (periplasmic, n-C14:1) | 2 Phosphatidylglycerol (ditetradec-7-enoyl, n-C14:1) <=> Cardiolipin (tetratetradec-7-enoyl, n-C14:1) + Glycerol | periplasm | - | - | -
Cardiolipin hydrolase (periplasm, n-C14:1) | Cardiolipin (tetratetradec-7-enoyl, n-C14:1) + H2O => H+ + 1,2-ditetradec-7-enoyl-sn-glycerol 3-phosphate + Phosphatidylglycerol (ditetradec-7-enoyl, n-C14:1) | periplasm | - | - | -
Phospholipase A1 (phosphatidate, n-C14:1) (periplasm) | H2O + 1,2-ditetradec-7-enoyl-sn-glycerol 3-phosphate => 2-tetradec-7-enoyl-sn-glycerol 3-phosphate + Tetradecenoate (n-C14:1) | periplasm | 3.1.1.32 | - | -
Phospholipase A1 (phosphatidylglycerol, n-C14:1) (periplasm) | H2O + Phosphatidylglycerol (ditetradec-7-enoyl, n-C14:1) => 2-Acyl-sn-glycero-3-phosphoglycerol (n-C14:1) + H+ + Tetradecenoate (n-C14:1) | periplasm | - | - | -
Cardiolipin synthase (periplasmic, n-C16:1) | 2 Phosphatidylglycerol (dihexadec-9-enoyl, n-C16:1) <=> Cardiolipin (tetrahexadec-9-enoyl, n-C16:1) + Glycerol | periplasm | - | - | -
Cardiolipin hydrolase (periplasm, n-C16:1) | Cardiolipin (tetrahexadec-9-enoyl, n-C16:1) + H2O => H+ + 1,2-dihexadec-9-enoyl-sn-glycerol 3-phosphate + Phosphatidylglycerol (dihexadec-9-enoyl, n-C16:1) | periplasm | - | - | -
Phospholipase A1 (phosphatidate, n-C16:1) (periplasm) | H2O + 1,2-dihexadec-9-enoyl-sn-glycerol 3-phosphate => 2-hexadec-9-enoyl-sn-glycerol 3-phosphate + Hexadecenoate (n-C16:1) | periplasm | - | - | -
Cardiolipin synthase (periplasmic, n-C18:0) | 2 Phosphatidylglycerol (dioctadecanoyl, n-C18:0) <=> Cardiolipin (tetraoctadecanoyl, n-C18:0) + Glycerol | periplasm | - | - | -
Cardiolipin hydrolase (periplasm, n-C18:0) | Cardiolipin (tetraoctadecanoyl, n-C18:0) + H2O => H+ + 1,2-dioctadecanoyl-sn-glycerol 3-phosphate + Phosphatidylglycerol (dioctadecanoyl, n-C18:0) | periplasm | - | - | -
Phospholipase A1 (phosphatidate, n-C18:0) (periplasm) | H2O + 1,2-dioctadecanoyl-sn-glycerol 3-phosphate => 2-octadecanoyl-sn-glycerol 3-phosphate + Octadecanoate (n-C18:0) | periplasm | 3.1.1.32 | - | -
Phosphatidylglycerol phosphate phosphatase (periplasm, n-C16:0) | H2O + Phosphatidylglycerophosphate (dihexadecanoyl, n-C16:0) => Phosphatidylglycerol (dihexadecanoyl, n-C16:0) + Phosphate | periplasm | 3.1.3.27 | - | -
Phospholipase A1 (phosphatidylglycerol, n-C16:0) (periplasm) | H2O + Phosphatidylglycerol (dihexadecanoyl, n-C16:0) => 2-Acyl-sn-glycero-3-phosphoglycerol (n-C16:0) + H+ + Hexadecanoate (n-C16:0) | periplasm | - | - | -
Phospholipase A2 (phosphatidylglycerol, n-C16:0) (periplasm) | H2O + Phosphatidylglycerol (dihexadecanoyl, n-C16:0) => 1-Acyl-sn-glycero-3-phosphoglycerol (n-C16:0) + H+ + Hexadecanoate (n-C16:0) | periplasm | - | - | -
Lysophospholipase L1 (2-acylglycerophosphoglycerol, n-C16:0) (periplasm) | 1-Acyl-sn-glycero-3-phosphoglycerol (n-C16:0) + H2O => Glycerophosphoglycerol + H+ + Hexadecanoate (n-C16:0) | periplasm | - | - | -
Phosphatidylglycerol phosphate phosphatase (periplasm, n-C18:1) | H2O + Phosphatidylglycerophosphate (dioctadec-11-enoyl, n-C18:1) => Phosphatidylglycerol (dioctadec-11-enoyl, n-C18:1) + Phosphate | periplasm | 3.1.3.27 | - | -
Phospholipase A1 (phosphatidylglycerol, n-C18:1) (periplasm) | H2O + Phosphatidylglycerol (dioctadec-11-enoyl, n-C18:1) => 2-Acyl-sn-glycero-3-phosphoglycerol (n-C18:1) + H+ + Octadecenoate (n-C18:1) | periplasm | - | - | -
Phospholipase A2 (phosphatidylglycerol, n-C18:1) (periplasm) | H2O + Phosphatidylglycerol (dioctadec-11-enoyl, n-C18:1) => 1-Acyl-sn-glycero-3-phosphoglycerol (n-C18:1) + H+ + Octadecenoate (n-C18:1) | periplasm | - | - | -
Lysophospholipase L1 (2-acylglycerophosphoglycerol, n-C18:1) (periplasm) | 1-Acyl-sn-glycero-3-phosphoglycerol (n-C18:1) + H2O => Glycerophosphoglycerol + H+ + Octadecenoate (n-C18:1) | periplasm | - | - | -
Phospholipase A1 (phosphatidate, n-C12:0) (periplasm) | H2O + 1,2-didodecanoyl-sn-glycerol 3-phosphate => 2-dodecanoyl-sn-glycerol 3-phosphate + Dodecanoate (n-C12:0) | periplasm | 3.1.1.32 | - | -
Phospholipase A1 (phosphatidate, n-C18:1) (periplasm) | H2O + 1,2-dioctadec-11-enoyl-sn-glycerol 3-phosphate => 2-octadec-11-enoyl-sn-glycerol 3-phosphate + Octadecenoate (n-C18:1) | periplasm | - | - | -
Phospholipase A1 (phosphatidylethanolamine, n-C12:0) (periplasm) | H2O + Phosphatidylethanolamine (didodecanoyl, n-C12:0) => 2-Acyl-sn-glycero-3-phosphoethanolamine (n-C12:0) + Dodecanoate (n-C12:0) + H+ | periplasm | - | - | -
Phospholipase A1 (phosphatidylethanolamine, n-C14:0) (periplasm) | H2O + Phosphatidylethanolamine (ditetradecanoyl, n-C14:0) => 2-Acyl-sn-glycero-3-phosphoethanolamine (n-C14:0) + H+ + Tetradecanoate (n-C14:0) | periplasm | - | - | -
Phospholipase A1 (phosphatidylethanolamine, n-C14:1) (periplasm) | H2O + Phosphatidylethanolamine (ditetradec-7-enoyl, n-C14:1) => 2-Acyl-sn-glycero-3-phosphoethanolamine (n-C14:1) + H+ + Tetradecenoate (n-C14:1) | periplasm | - | - | -
Phospholipase A1 (phosphatidylethanolamine, n-C16:0) (periplasm) | H2O + Phosphatidylethanolamine (dihexadecanoyl, n-C16:0) => 2-Acyl-sn-glycero-3-phosphoethanolamine (n-C16:0) + H+ + Hexadecanoate (n-C16:0) | periplasm | 3.1.1.32 | - | -
Phospholipase A1 (phosphatidylethanolamine, n-C16:1) (periplasm) | H2O + Phosphatidylethanolamine (dihexadec-9enoyl, n-C16:1) => 2-Acyl-sn-glycero-3-phosphoethanolamine (n-C16:1) + H+ + Hexadecenoate (n-C16:1) | periplasm | - | - | -
Phospholipase A1 (phosphatidylethanolamine, n-C18:0) (periplasm) | H2O + Phosphatidylethanolamine (dioctadecanoyl, n-C18:0) => 2-Acyl-sn-glycero-3-phosphoethanolamine (n-C18:0) + H+ + Octadecanoate (n-C18:0) | periplasm | 3.1.1.32 | - | -
Phospholipase A1 (phosphatidylethanolamine, n-C18:1) (periplasm) | H2O + Phosphatidylethanolamine (dioctadec-11-enoyl, n-C18:1) => 2-Acyl-sn-glycero-3-phosphoethanolamine (n-C18:1) + H+ + Octadecenoate (n-C18:1) | periplasm | - | - | -
Phospholipase A2 (phosphatidylglycerol, n-C14:0) (periplasm) | H2O + Phosphatidylglycerol (ditetradecanoyl, n-C14:0) => 1-Acyl-sn-glycero-3-phosphoglycerol (n-C14:0) + H+ + Tetradecanoate (n-C14:0) | periplasm | - | - | -
Lysophospholipase L1 (2-acylglycerophosphoglycerol, n-C14:0) (periplasm) | 1-Acyl-sn-glycero-3-phosphoglycerol (n-C14:0) + H2O => Glycerophosphoglycerol + H+ + Tetradecanoate (n-C14:0) | periplasm | - | - | -

Genes: WP_014118432.1, WP_014118202.1, WP_014117935.1, WP_014117808.1, WP_014119827.1, WP_041615700.1, WP_014117067.1, WP_014117273.1, WP_014117980.1, WP_014119410.1

Subsystem: Glycerophospholipid metabolism